# Carotenoid biosynthesis - Chitiniphilus purpureus
KEGG pathway chic00906
Organism: Chitiniphilus purpureus (Prokaryotes > Bacteria > Betaproteobacteria > Chitiniphilus)
Genes are placed on KEGG's reference pathway by orthology. The organism may not use every step.
Only part of this genome's gene assignments is listed here.
Class: Metabolism > Metabolism of terpenoids and polyketides

Reactions
- Geranylgeranyl diphosphate => Prephytoene diphosphate. 2 Geranylgeranyl diphosphate <=> Diphosphate + Prephytoene diphosphate (R02065, EC 2.5.1.32). Catalysed by 15-cis-phytoene synthase: hpnD (N8I74_17050).
- Prephytoene diphosphate => 15-cis-Phytoene. Prephytoene diphosphate <=> Diphosphate + 15-cis-Phytoene (R04218, EC 2.5.1.32). Catalysed by 15-cis-phytoene synthase: hpnD.
- Prephytoene diphosphate => 15-cis-Phytoene. Prephytoene diphosphate <=> all-trans-Phytoene + Diphosphate (R07270, EC 2.5.1.32). Catalysed by 15-cis-phytoene synthase: hpnD.
